Organism: Oryza sativa Japonica Group
Source: MapMan bin assignment (MapMan store resource 541)

Genes assigned to this bin (2):
- LOC4349638 (protein SCARECROW 1-like)
- LOC4351362 (protein SCARECROW 2-like)

MapMan bin: External stimuli response > gravity > sensing and signalling > transcription factor (SCR)
Identifier: 26.3.1.5
Parent bin: External stimuli response > gravity > sensing and signalling
